Methylglyoxal degradation in Botryotinia convoluta

Class: Secondary metabolite metabolism. Proteins placed by automatic annotation (unreviewed entries).

Sub-pathway: (R)-lactate from methylglyoxal
Step 1 of 2: lactoylglutathione lyase (EC 4.4.1.5). Genes: BCON_0223g00170 (A0A4Z1HJ01)
  (R)-S-lactoylglutathione = methylglyoxal + glutathione [RHEA:19069]
Step 2 of 2: hydroxyacylglutathione hydrolase (EC 3.1.2.6). Genes: BCON_0025g00020 (A0A4Z1IYL6)
  an S-(2-hydroxyacyl)glutathione + H2O = a 2-hydroxy carboxylate + glutathione + H(+) [RHEA:21864]
